# Arginine and proline metabolism - Pseudomonas nanhaiensis
KEGG pathway pnn00330
Organism: Pseudomonas nanhaiensis (Prokaryotes > Bacteria > other Gammaproteobacteria > Halopseudomonas)
Derived from the reference map by orthology, which does not show that the pathway is active here.
Only part of this genome's gene assignments is listed here.
Class: Metabolism > Amino acid metabolism

Proline biosynthesis, glutamate => proline (module M00015, complete in this genome)
Step 1: L-Glutamate => L-Glutamyl 5-phosphate. ATP + L-Glutamate <=> ADP + L-Glutamyl 5-phosphate (R00239, EC 2.7.2.11). Catalysed by glutamate 5-kinase: KEM63_03390.
Step 2: L-Glutamyl 5-phosphate => L-Glutamate 5-semialdehyde. L-Glutamate 5-semialdehyde + Orthophosphate + NADP+ <=> L-Glutamyl 5-phosphate + NADPH + H+ (R03313, EC 1.2.1.41). Catalysed by glutamate-5-semialdehyde dehydrogenase: KEM63_04110.
Step 3: L-Glutamate 5-semialdehyde <=> (S)-1-Pyrroline-5-carboxylate. L-Glutamate 5-semialdehyde <=> (S)-1-Pyrroline-5-carboxylate + H2O (R03314). Non-enzymatic.
Step 4: (S)-1-Pyrroline-5-carboxylate <=> L-Proline. L-Proline + NADP+ <=> (S)-1-Pyrroline-5-carboxylate + NADPH + H+ (R01251, EC 1.5.1.2). Catalysed by pyrroline-5-carboxylate reductase: KEM63_16010.

Proline degradation, proline => glutamate (module M00970, complete in this genome)
Step 1: L-Proline => (S)-1-Pyrroline-5-carboxylate. L-Proline + Quinone <=> (S)-1-Pyrroline-5-carboxylate + Hydroquinone (R01253, EC 1.5.5.2). Catalysed by RHH-type transcriptional regulator, proline utilization regulon repressor / proline dehydrogenase / delta 1-pyrroline-5-carboxylate dehydrogenase: putA (KEM63_07270).
Step 2: (S)-1-Pyrroline-5-carboxylate <=> L-Glutamate 5-semialdehyde. L-Glutamate 5-semialdehyde <=> (S)-1-Pyrroline-5-carboxylate + H2O (R03314). Non-enzymatic.
Step 3: L-Glutamate 5-semialdehyde => L-Glutamate. L-Glutamate 5-semialdehyde + NADP+ + H2O <=> L-Glutamate + NADPH + H+ (R13148, EC 1.2.1.88). Catalysed by RHH-type transcriptional regulator, proline utilization regulon repressor / proline dehydrogenase / delta 1-pyrroline-5-carboxylate dehydrogenase: putA.

Further reactions
* L-Arginine => N2-Succinyl-L-arginine. Succinyl-CoA + L-Arginine <=> CoA + N2-Succinyl-L-arginine (R00832, EC 2.3.1.109). Catalysed by arginine N-succinyltransferase: astA (KEM63_11625), KEM63_11630.
* N2-Succinyl-L-ornithine => N-Succinyl-L-glutamate 5-semialdehyde. N2-Succinyl-L-ornithine + 2-Oxoglutarate <=> N-Succinyl-L-glutamate 5-semialdehyde + L-Glutamate (R04217, EC 2.6.1.81). Catalysed by succinylornithine aminotransferase: KEM63_11635.
* L-Arginine => Agmatine. L-Arginine <=> Agmatine + CO2 (R00566, EC 4.1.1.19). Catalysed by arginine decarboxylase: KEM63_06015; arginine decarboxylase: speA (KEM63_04695).
* N4-Acetylaminobutanal => 4-Acetamidobutanoate. N4-Acetylaminobutanal + NAD+ + H2O <=> 4-Acetamidobutanoate + NADH + H+ (R05050, EC 1.2.1.3). Catalysed by aldehyde dehydrogenase (NAD+): KEM63_07855.
* (S)-1-Pyrroline-5-carboxylate <=> L-Proline. L-Proline + NAD+ <=> (S)-1-Pyrroline-5-carboxylate + NADH + H+ (R01248, EC 1.5.1.2). Catalysed by pyrroline-5-carboxylate reductase: KEM63_16010.
* L-Ornithine => Putrescine. L-Ornithine <=> Putrescine + CO2 (R00670, EC 4.1.1.17). Catalysed by ornithine decarboxylase: KEM63_02790.
* 4-Guanidinobutanamide => 4-Guanidinobutanoate. 4-Guanidinobutanamide + H2O <=> 4-Guanidinobutanoate + Ammonia (R03180, EC 3.5.1.4). Catalysed by amidase: KEM63_03520, KEM63_15585.
* 4-Guanidinobutanal => 4-Guanidinobutanoate. 4-Guanidinobutanal + NAD+ + H2O <=> 4-Guanidinobutanoate + NADH + H+ (R03177, EC 1.2.1.54). Catalysed by 4-guanidinobutyraldehyde dehydrogenase / NAD-dependent aldehyde dehydrogenase: KEM63_00705.
* Agmatine => N-Carbamoylputrescine. Agmatine + H2O <=> N-Carbamoylputrescine + Ammonia (R01416, EC 3.5.3.12). Catalysed by agmatine deiminase: aguA (KEM63_00930).
* N-Carbamoylputrescine => Putrescine. N-Carbamoylputrescine + H2O <=> Putrescine + CO2 + Ammonia (R01152, EC 3.5.1.53). Catalysed by N-carbamoylputrescine amidase: aguB (KEM63_00925).
* 4-Aminobutyraldehyde => 4-Aminobutanoate. 4-Aminobutyraldehyde + NADP+ + H2O <=> 4-Aminobutanoate + NADPH + H+ (R01986, EC 1.2.1.3). Catalysed by aldehyde dehydrogenase (NAD+): KEM63_07855.
* 4-Aminobutyraldehyde => 4-Aminobutanoate. 4-Aminobutyraldehyde + NAD+ + H2O <=> 4-Aminobutanoate + NADH + H+ (R02549, EC 1.2.1.3, 1.2.1.-). Catalysed by aldehyde dehydrogenase (NAD+): KEM63_07855; 4-guanidinobutyraldehyde dehydrogenase / NAD-dependent aldehyde dehydrogenase: KEM63_00705.
* Putrescine => 4-Aminobutyraldehyde. Putrescine + Pyruvate <=> 4-Aminobutyraldehyde + L-Alanine (R08714, EC 2.6.1.113). Catalysed by putrescine---pyruvate transaminase: KEM63_00890.
* Carboxyspermidine => Spermidine. Carboxyspermidine <=> Spermidine + CO2 (R09081, EC 4.1.1.96). Catalysed by carboxynorspermidine decarboxylase: nspC (KEM63_14940).
* Creatinine <=> Creatine. Creatinine + H2O <=> Creatine (R01884, EC 3.5.2.10). Catalysed by creatinine amidohydrolase: KEM63_00600.
* Creatinine => N-Methylhydantoin. Creatinine + H2O <=> N-Methylhydantoin + Ammonia (R02922, EC 3.5.4.21). Catalysed by cytosine/creatinine deaminase: KEM63_07715.
* L-Glutamate 5-semialdehyde => L-Glutamate. L-Glutamate 5-semialdehyde + NAD+ + H2O <=> L-Glutamate + NADH + H+ (R00245, EC 1.2.1.88). Catalysed by RHH-type transcriptional regulator, proline utilization regulon repressor / proline dehydrogenase / delta 1-pyrroline-5-carboxylate dehydrogenase: putA.
* (S)-1-Pyrroline-5-carboxylate => L-Glutamate. (S)-1-Pyrroline-5-carboxylate + NAD+ + 2 H2O <=> L-Glutamate + NADH + H+ (R00707, EC 1.2.1.88). Catalysed by RHH-type transcriptional regulator, proline utilization regulon repressor / proline dehydrogenase / delta 1-pyrroline-5-carboxylate dehydrogenase: putA.
* L-1-Pyrroline-3-hydroxy-5-carboxylate => Hydroxyproline. Hydroxyproline + NAD+ <=> L-1-Pyrroline-3-hydroxy-5-carboxylate + NADH + H+ (R03291, EC 1.5.1.2). Catalysed by pyrroline-5-carboxylate reductase: KEM63_16010.
* L-1-Pyrroline-3-hydroxy-5-carboxylate => Hydroxyproline. Hydroxyproline + NADP+ <=> L-1-Pyrroline-3-hydroxy-5-carboxylate + NADPH + H+ (R03293, EC 1.5.1.2). Catalysed by pyrroline-5-carboxylate reductase: KEM63_16010.
* L-4-Hydroxyglutamate semialdehyde => L-erythro-4-Hydroxyglutamate. L-erythro-4-Hydroxyglutamate + NADH + H+ <=> L-4-Hydroxyglutamate semialdehyde + NAD+ + H2O (R05051, EC 1.2.1.88). Catalysed by RHH-type transcriptional regulator, proline utilization regulon repressor / proline dehydrogenase / delta 1-pyrroline-5-carboxylate dehydrogenase: putA.
* L-1-Pyrroline-3-hydroxy-5-carboxylate => L-erythro-4-Hydroxyglutamate. L-1-Pyrroline-3-hydroxy-5-carboxylate + NAD+ + 2 H2O <=> L-erythro-4-Hydroxyglutamate + NADH + H+ (R04444, EC 1.2.1.88). Catalysed by RHH-type transcriptional regulator, proline utilization regulon repressor / proline dehydrogenase / delta 1-pyrroline-5-carboxylate dehydrogenase: putA.
* L-1-Pyrroline-3-hydroxy-5-carboxylate => L-erythro-4-Hydroxyglutamate. L-1-Pyrroline-3-hydroxy-5-carboxylate + NADP+ + 2 H2O <=> L-erythro-4-Hydroxyglutamate + NADPH + H+ (R04445, EC 1.2.1.88). Catalysed by RHH-type transcriptional regulator, proline utilization regulon repressor / proline dehydrogenase / delta 1-pyrroline-5-carboxylate dehydrogenase: putA.
* Peptide => L-Proline. Peptide + H2O <=> L-Proline + Peptide (R00135, EC 3.4.11.5). Catalysed by proline iminopeptidase: pip (KEM63_15735).
* Carboxynorspermidine => Norspermidine. Carboxynorspermidine <=> Norspermidine + CO2 (R09082, EC 4.1.1.96). Catalysed by carboxynorspermidine decarboxylase: nspC.

Modules complete in this genome
* Proline biosynthesis, glutamate => proline (M00015)
* Proline degradation, proline => glutamate (M00970)
